Pathway: Fructose and mannose metabolism - Methylobacterium mesophilicum
KEGG pathway mmes00051
Organism: Methylobacterium mesophilicum (Prokaryotes > Bacteria > Alphaproteobacteria > Methylobacterium)
Genes are placed on KEGG's reference pathway by orthology. The organism may not use every step.
Only part of this genome's gene assignments is listed here.
Class: Metabolism > Carbohydrate metabolism

## Reactions
* GDP-mannose => GDP-4-dehydro-6-deoxy-D-mannose. GDP-mannose <=> GDP-4-dehydro-6-deoxy-D-mannose + H2O (R00888, EC 4.2.1.47). Catalysed by GDPmannose 4,6-dehydratase: gmd (MMSR116_07080).
* D-Fructose 1,6-bisphosphate => D-Fructose 6-phosphate. D-Fructose 1,6-bisphosphate + H2O <=> D-Fructose 6-phosphate + Orthophosphate (R00762, EC 3.1.3.11). Catalysed by fructose-1,6-bisphosphatase I: MMSR116_30470; fructose-1,6-bisphosphatase II / sedoheptulose-1,7-bisphosphatase: glpX (MMSR116_00185).
* D-Fructose 1,6-bisphosphate <=> D-Glyceraldehyde 3-phosphate. D-Fructose 1,6-bisphosphate <=> Glycerone phosphate + D-Glyceraldehyde 3-phosphate (R01068, EC 4.1.2.13). Catalysed by fructose-bisphosphate aldolase, class II: MMSR116_07160; fructose-bisphosphate aldolase, class I: MMSR116_25345.
* D-Glyceraldehyde 3-phosphate <=> Glycerone phosphate (R01015, EC 5.3.1.1). Catalysed by triosephosphate isomerase (TIM): MMSR116_15360.
* D-Fructose 1-phosphate <=> Glycerone phosphate + D-Glyceraldehyde (R02568, EC 4.1.2.13). Catalysed by fructose-bisphosphate aldolase, class II: MMSR116_07160; fructose-bisphosphate aldolase, class I: MMSR116_25345.
* D-Fructose 1-phosphate => D-Fructose 1,6-bisphosphate. ATP + D-Fructose 1-phosphate <=> ADP + D-Fructose 1,6-bisphosphate (R13203, EC 2.7.1.56). Catalysed by 1-phosphofructokinase: pfkB (MMSR116_24820).
* D-Mannose => D-Mannose 6-phosphate. Protein N(pi)-phospho-L-histidine + D-Mannose <=> Protein histidine + D-Mannose 6-phosphate (R02630, EC 2.7.1.191). Catalysed by mannose PTS system EIIA component: MMSR116_15450.
* L-Fuculose 1-phosphate => (S)-Lactaldehyde + Glycerone phosphate. L-Fuculose 1-phosphate <=> Glycerone phosphate + (S)-Lactaldehyde (R02262, EC 4.1.2.17). Catalysed by L-fuculose-phosphate aldolase: MMSR116_13755.

## Modules complete in this genome
* GDP-D-Rha biosynthesis, GDP-Man => GDP-D-Rha (M01018)
